RNA biosynthesis > RNA polymerase II-dependent transcription > transcription initiation > basal transcription factor (TFIIb)
Zostera marina, MapMan bin assignment (PLAZA 5.0)

Identifier: 15.3.3.2
Parent bin: RNA biosynthesis > RNA polymerase II-dependent transcription > transcription initiation

Genes assigned to this bin (1):
- Zosma05g31780
